Murein Biosynthesis in Mariniphaga anaerophila DSM 26910
Subsystem of EMBL GEMs Mariniphaga anaerophila DSM 26910, a genome-scale metabolic model of Mariniphaga anaerophila DSM 26910. It holds 13 reactions and 6 genes.
The model file names no subsystems; reactions are grouped by the subsystem or pathway that their identifiers have in BiGG, VMH, KEGG or MetaCyc, so a group may be only a fragment of its pathway.

1. N-Acetylneuraminate pyruvate-lyase, EC 2.5.1.56
   N-Acetyl-D-mannosamine + H2O + Phosphoenolpyruvate -> N-Acetylneuraminate + Phosphate  (cytosol)

2. Murein D,D-carboxypeptidase (murein5p3p) (periplasm), EC 3.4.16.4
   H2O + Two linked disacharide pentapeptide and tripeptide murein units (uncrosslinked, middle of chain) -> D-Alanine + Two linked disacharide tetrapeptide and tripeptide murein units (uncrosslinked, middle of chain)  (periplasm)
   Genes: WP_073002915.1

3. Murein L,D-carboxypeptidase (murein4p3p) (periplasm), EC 3.4.17.13
   H2O + Two linked disacharide tetrapeptide and tripeptide murein units (uncrosslinked, middle of chain) -> D-Alanine + Two linked disacharide tripeptide murein units (uncrosslinked, middle of chain)  (periplasm)

4. Murein polymerizing transglycosylase
   2 Undecaprenyl-diphospho-N-acetylmuramoyl-(N-acetylglucosamine)-L-ala-D-glu-meso-2,6-diaminopimeloyl-D-ala-D-ala [cytosol] -> 2 H+ [cytosol] + 2 Undecaprenyl diphosphate [cytosol] + Two linked disacharide pentapeptide murein units (uncrosslinked, middle of chain) [periplasm]
   Genes: WP_072998818.1 or WP_073000546.1 or WP_073003421.1 or WP_083570690.1

5. Murein crosslinking transpeptidase 1A:(A2pm->D-ala) (periplasm)
   Two linked disacharide pentapeptide murein units (uncrosslinked, middle of chain) -> D-Alanine + Two disacharide linked murein units, pentapeptide crosslinked tetrapeptide (A2pm->D-ala) (middle of chain)  (periplasm)
   Genes: WP_073000546.1 or WP_073003421.1 or WP_073003432.1

6. Murein D,D-carboxypeptidase (murein5px4p) (periplasm), EC 3.4.16.4
   H2O + Two disacharide linked murein units, pentapeptide crosslinked tetrapeptide (A2pm->D-ala) (middle of chain) -> D-Alanine + Two disacharide linked murein units, tetrapeptide corsslinked tetrapeptide (A2pm->D-ala) (middle of chain)  (periplasm)
   Genes: WP_073002915.1

7. Murein crosslinking transpeptidase 1B:(A2pm->A2pm) (periplasm)
   Two linked disacharide pentapeptide murein units (uncrosslinked, middle of chain) -> D-Alanyl-D-alanine + Two disacharide linked murein units, pentapeptide corsslinked tripeptide (A2pm->A2pm) (middle of chain)  (periplasm)
   Genes: WP_073000546.1 or WP_073003421.1 or WP_073003432.1

8. Murein D,D-carboxypeptidase (murein5p5p) (periplasm), EC 3.4.16.4
   H2O + Two linked disacharide pentapeptide murein units (uncrosslinked, middle of chain) -> D-Alanine + Two linked disacharide pentapeptide and tetrapeptide murein units (uncrosslinked, middle of chain)  (periplasm)
   Genes: WP_073002915.1

9. Murein D,D-carboxypeptidase (murein5p4p) (periplasm), EC 3.4.16.4
   H2O + Two linked disacharide pentapeptide and tetrapeptide murein units (uncrosslinked, middle of chain) -> D-Alanine + Two linked disacharide tetrapeptide murein units (uncrosslinked, middle of chain)  (periplasm)
   Genes: WP_073002915.1

10. Murein L,D-carboxypeptidase (murein4p4p) (periplasm), EC 3.4.17.13
   H2O + Two linked disacharide tetrapeptide murein units (uncrosslinked, middle of chain) -> D-Alanine + Two linked disacharide tetrapeptide and tripeptide murein units (uncrosslinked, middle of chain)  (periplasm)

11. Murein polymerizing transglycosylase 2 (three linked units)
   Undecaprenyl-diphospho-N-acetylmuramoyl-(N-acetylglucosamine)-L-ala-D-glu-meso-2,6-diaminopimeloyl-D-ala-D-ala [cytosol] + Two linked disacharide pentapeptide murein units (uncrosslinked, middle of chain) [periplasm] -> H+ [cytosol] + Undecaprenyl diphosphate [cytosol] + Three linked disacharide pentapeptide murein units (uncrosslinked, middle of chain) [periplasm]
   Genes: WP_072998818.1 or WP_073000546.1 or WP_073003421.1

12. Murein crosslinking transpeptidase 1A:(A2pm->D-ala) (periplasm)
   Three linked disacharide pentapeptide murein units (uncrosslinked, middle of chain) -> 2 D-Alanine + Three disacharide linked murein units (pentapeptide crosslinked tetrapeptide (A2pm->D-ala) tetrapeptide corsslinked tetrapeptide (A2pm->D-ala)) (middle of chain)  (periplasm)
   Genes: WP_073000546.1 or WP_073003421.1 or WP_073003432.1

13. Murein D,D-carboxypeptidase (murein5px4px4p) (periplasm), EC 3.4.16.4
   H2O + Three disacharide linked murein units (pentapeptide crosslinked tetrapeptide (A2pm->D-ala) tetrapeptide corsslinked tetrapeptide (A2pm->D-ala)) (middle of chain) -> D-Alanine + Three disacharide linked murein units (tetrapeptide crosslinked tetrapeptide (A2pm->D-ala) & tetrapeptide corsslinked tetrapeptide (A2pm->D-ala)) (middle of chain)  (periplasm)
   Genes: WP_073002915.1